# Lipid metabolism > lipid droplet-associated activities > lipid droplet biogenesis factor (SEIPIN)

Organism: Spirodela polyrhiza
Source: MapMan bin assignment (PLAZA 5.0)

Genes assigned to this bin (2):
- Spipo7G0056700
- Spipo18G0018600

Identifier: 5.9.1
Parent bin: Lipid metabolism > lipid droplet-associated activities
